Mureine biosynthesis in Flocculibacter collagenilyticus SM1988

Genome GCF_016469335.1 (Gammaproteobacteria); 11 of 11 orthologous groups present.

- MurA, UDP-N-acetylglucosamine enolpyruvyl transferase (COG0766; EC 2.5.1.7): HUU81_RS15270 (WP_199609770.1, 419 aa)
  phosphoenolpyruvate + UDP-N-acetyl-alpha-D-glucosamine = UDP-N-acetyl-3-O-(1-carboxyvinyl)-alpha-D-glucosamine + phosphate
- MurB, UDP-N-acetylmuramate dehydrogenase (COG0812; 1.3.1.98): HUU81_RS15470 (WP_199609804.1, 352 aa)
  UDP-N-acetyl-alpha-D-muramate + NADP(+) = UDP-N-acetyl-3-O-(1-carboxyvinyl)-alpha-D-glucosamine + NADPH + H(+)
- MurC, UDP-N-acetylmuramate-alanine ligase (COG0773; EC 6.3.2.8): HUU81_RS02550 (WP_199610714.1, 485 aa), HUU81_RS15670 (WP_199609838.1, 454 aa)
  UDP-N-acetyl-alpha-D-muramate + L-alanine + ATP = UDP-N-acetyl-alpha-D-muramoyl-L-alanine + ADP + phosphate + H(+)
- MurD, UDP-N-acetylmuramoylalanine-D-glutamate ligase (COG0771; EC 6.3.2.9): HUU81_RS02535 (WP_199610711.1, 472 aa)
  UDP-N-acetyl-alpha-D-muramoyl-L-alanine + D-glutamate + ATP = UDP-N-acetyl-alpha-D-muramoyl-L-alanyl-D-glutamate + ADP + phosphate + H(+)
- MurE, UDP-N-acetylmuramyl tripeptide synthase (COG0769; EC 6.3.2.13): HUU81_RS02520 (WP_199610708.1, 498 aa)
  UDP-N-acetyl-alpha-D-muramoyl-L-alanyl-D-glutamate + meso-2,6-diaminopimelate + ATP = UDP-N-acetyl-alpha-D-muramoyl-L-alanyl-gamma-D-glutamyl-meso-2,6-diaminopimelate + ADP + phosphate + H(+)
- MurF, UDP-N-acetylmuramyl pentapeptide synthase (COG0770; EC 6.3.2.10): HUU81_RS02525 (WP_199610709.1, 464 aa)
  UDP-N-acetyl-alpha-D-muramoyl-L-alanyl-gamma-D-glutamyl-L-lysine + D-alanyl-D-alanine + ATP = UDP-N-acetyl-alpha-D-muramoyl-L-alanyl-gamma-D-glutamyl-L-lysyl-D-alanyl-D-alanine + ADP + phosphate + H(+)
- Rfe, UDP-N-acetylmuramyl pentapeptide phosphotransferase/UDP-N-acetylglucosamine-1-phosphate transferase (COG0472; EC 2.7.8.13): HUU81_RS02530 (WP_199610710.1, 360 aa), HUU81_RS05500 (WP_199611258.1, 360 aa)
  UDP-N-acetyl-alpha-D-muramoyl-L-alanyl-gamma-D-glutamyl-L-lysyl-D-alanyl-D-alanine + di-trans,octa-cis-undecaprenyl phosphate = Mur2Ac(oyl-L-Ala-gamma-D-Glu-L-Lys-D-Ala-D-Ala)-di-trans,octa-cis-undecaprenyl diphosphate + UMP
- MurG, UDP-N-acetylglucosamine:LPS N-acetylglucosamine transferase (COG0707; EC 2.4.1.227): HUU81_RS02545 (WP_199610713.1, 375 aa)
  Mur2Ac(oyl-L-Ala-gamma-D-Glu-L-Lys-D-Ala-D-Ala)-di-trans,octa-cis-undecaprenyl diphosphate + UDP-N-acetyl-alpha-D-glucosamine = beta-D-GlcNAc-(1->4)-Mur2Ac(oyl-L-Ala-gamma-D-Glu-L-Lys-D-Ala-D-Ala)-di-trans,octa-cis-undecaprenyl diphosphate + UDP + H(+)
- MurI, Glutamate racemase (COG0796; EC 5.1.1.3): HUU81_RS01895 (WP_199610595.1, 273 aa)
  L-glutamate = D-glutamate
- DdlA, D-alanine-D-alanine ligase (COG1181; EC 6.3.2.4): HUU81_RS02555 (WP_199610715.1, 304 aa)
  2 D-alanine + ATP = D-alanyl-D-alanine + ADP + phosphate + H(+)
- Alr, Alanine racemase (COG0787; EC 5.1.1.1): HUU81_RS01090 (WP_199610419.1, 363 aa)
  L-alanine = D-alanine
